Organism: Jaapia argillacea MUCL 33604. Proteins placed by automatic annotation (unreviewed entries).

Sub-pathway: CO(2) and NH(3) from urea (urease route)
Step 1 of 1: urease (EC 3.5.1.5). Genes: JAAARDRAFT_33810 (A0A067PWJ5)
  urea + 2 H2O + H(+) = hydrogencarbonate + 2 NH4(+) [RHEA:20557]

Pathway: urea degradation (nitrogen metabolism) in Jaapia argillacea MUCL 33604.
